Intestinal absorption

Organism: Gallus gallus
Source: Reactome R-GGA-8963676; GO: intestinal absorption (GO:0050892)

Inferred computationally, by protein orthology, from the curated human pathway; names of forms and residue numbers follow that pathway's proteins.

Parent pathway: Digestion and absorption
Child pathways:
- Intestinal hexose absorption

Genes (sub-pathways included) (3): SLC2A2, SLC2A5, SLC5A1